Organism: Alligator sinensis. Proteins placed by automatic annotation (unreviewed entries).

Sub-pathway: L-glutamate 5-semialdehyde from L-glutamate
Step 2 of 2: glutamate-5-semialdehyde dehydrogenase (EC 1.2.1.41); glutamate 5-kinase (EC 2.7.2.11). Genes: ALDH18A1 (A0A1U7SWW0)
  L-glutamate 5-semialdehyde + phosphate + NADP(+) = L-glutamyl 5-phosphate + NADPH + H(+) [RHEA:19541]
  L-glutamate + ATP = L-glutamyl 5-phosphate + ADP [RHEA:14877]

Sub-pathway: L-glutamate 5-semialdehyde from L-ornithine
Step 1 of 1: ornithine aminotransferase (EC 2.6.1.13). Genes: OAT (A0A1U7SGX0)
  a 2-oxocarboxylate + L-ornithine = L-glutamate 5-semialdehyde + an L-alpha-amino acid [RHEA:13877]
  L-ornithine + 2-oxoglutarate = L-glutamate 5-semialdehyde + L-glutamate [RHEA:25160]
Step 1 of 1: ornithine aminotransferase (EC 2.6.1.13). Genes: OAT (A0A1U7S5M4)
  L-ornithine + 2-oxoglutarate = L-glutamate 5-semialdehyde + L-glutamate [RHEA:25160]

Sub-pathway: L-proline from L-glutamate 5-semialdehyde
Step 1 of 1: pyrroline-5-carboxylate reductase (EC 1.5.1.2). Genes: PYCR3 (A0A1U7SFZ9), PYCR1 (A0A1U8DMS1)
  L-proline + NADP(+) = (S)-1-pyrroline-5-carboxylate + NADPH + 2 H(+) [RHEA:14109]
  L-proline + NAD(+) = (S)-1-pyrroline-5-carboxylate + NADH + 2 H(+) [RHEA:14105]

Pathway: L-proline biosynthesis (amino-acid biosynthesis) in Alligator sinensis.
